One subsystem of EMBL GEMs Tepidanaerobacter syntrophicus JL, a genome-scale metabolic model of Tepidanaerobacter syntrophicus JL: 51 reactions and 2 genes.
The model file names no subsystems; reactions are grouped by the subsystem or pathway that their identifiers have in BiGG, VMH, KEGG or MetaCyc, so a group may be only a fragment of its pathway.

- L-alanine-D-glutamate-meso-2,6-diaminoheptanedioate [extracellular space] <=> L-alanine-D-glutamate-meso-2,6-diaminoheptanedioate [periplasm]. LalaDgluMdap (tripeptide) transport via diffusion (extracellular to periplasm), no gene assigned.
- Acetate [extracellular space] <=> Acetate [periplasm]. Acetate transport via diffusion (extracellular to periplasm), encoded by WP_059031432.1 or WP_083497752.1.
- Adenine [extracellular space] <=> Adenine [periplasm]. Adenine transport via diffusion (extracellular to periplasm), no gene assigned.
- D-Alanyl-D-alanine [extracellular space] <=> D-Alanyl-D-alanine [periplasm]. D-alanyl-D-alanine (DalaDala) transport via diffusion (extracellular to periplasm), no gene assigned.
- N-Acetyl-D-glucosamine(anhydrous)N-Acetylmuramic acid [extracellular space] <=> N-Acetyl-D-glucosamine(anhydrous)N-Acetylmuramic acid [periplasm]. GlcNAc-anhMurNAc transport via diffusion (extracellular to periplasm), no gene assigned.
- L-Arginine [extracellular space] <=> L-Arginine [periplasm]. L-arginine transport via diffusion (extracellular to periplasm), no gene assigned.
- Arsenite [extracellular space] <=> Arsenite [periplasm]. Arsenite transport via diffusion (extracellular to periplasm), no gene assigned.
- L-Aspartate [extracellular space] <=> L-Aspartate [periplasm]. L-aspartate transport via diffusion (extracellular to periplasm), no gene assigned.
- Butyrate (n-C4:0) [extracellular space] <=> Butyrate (n-C4:0) [periplasm]. Butyrate transport via diffusion (extracellular to periplasm), encoded by WP_059031432.1 or WP_083497752.1.
- Calcium [extracellular space] <=> Calcium [periplasm]. Calcium (Ca+2) transport via diffusion (extracellular to periplasm) (EC 3.6.3.8), encoded by WP_059031432.1 or WP_083497752.1.
- Cadmium [extracellular space] <=> Cadmium [periplasm]. Cadmium (Cd+2) transport via diffusion (extracellular to periplasm), encoded by WP_059031432.1 or WP_083497752.1.
- Cys-Gly [extracellular space] <=> Cys-Gly [periplasm]. L-Cysteinylglycine transport via diffusion (extracellular to periplasm), no gene assigned.
- Chloride [extracellular space] <=> Chloride [periplasm]. Chloride (Cl-1) transport via diffusion (extracellular to periplasm), encoded by WP_059031432.1 or WP_083497752.1.
- CO2 [extracellular space] <=> CO2 [periplasm]. CO2 transport via diffusion (extracellular to periplasm), encoded by WP_059031432.1 or WP_083497752.1.
- Co2+ [extracellular space] <=> Co2+ [periplasm]. Cobalt (Co+2) transport via diffusion (extracellular to periplasm), encoded by WP_059031432.1 or WP_083497752.1.
- L-Carnitine [extracellular space] <=> L-Carnitine [periplasm]. L-carnitine transport via diffusion (extracellular to periplasm), no gene assigned.
- Cu2+ [extracellular space] <=> Cu2+ [periplasm]. Copper (Cu+2) transport via diffusion (extracellular to periplasm), encoded by WP_059031432.1 or WP_083497752.1.
- Ethanol [extracellular space] <=> Ethanol [periplasm]. Ethanol transport via diffusion (extracellular to periplasm), encoded by WP_059031432.1 or WP_083497752.1.
- Fe2+ [extracellular space] <=> Fe2+ [periplasm]. Iron (II) transport via diffusion (extracellular to periplasm), encoded by WP_059031432.1 or WP_083497752.1.
- Fe3+ [extracellular space] <=> Fe3+ [periplasm]. Iron (III) transport via diffusion (extracellular to periplasm), encoded by WP_059031432.1 or WP_083497752.1.
- Formate [extracellular space] <=> Formate [periplasm]. Formate transport via diffusion (extracellular to periplasm), encoded by WP_059031432.1 or WP_083497752.1.
- Fructoselysine [extracellular space] <=> Fructoselysine [periplasm]. Fructoselysine transporter via diffusion (extracellular), no gene assigned.
- Sn-Glycero-3-phosphoethanolamine [extracellular space] <=> Sn-Glycero-3-phosphoethanolamine [periplasm]. Glycero-3-phosphoethanolamine transport via diffusion (extracellular to periplasm), no gene assigned.
- Glycerophosphoglycerol [extracellular space] <=> Glycerophosphoglycerol [periplasm]. Glycerophoglycerol transport via diffusion (extracellular to periplasm), no gene assigned.
- D-Galacturonate [extracellular space] <=> D-Galacturonate [periplasm]. D-galacturonate transport via diffusion (extracellular to periplasm), encoded by WP_059031432.1 or WP_083497752.1.
- Gamma-butyrobetaine [extracellular space] <=> Gamma-butyrobetaine [periplasm]. Gamma-butyrobetaine transport via diffusion (extracellular to periplasm), no gene assigned.
- D-Glucuronate [extracellular space] <=> D-Glucuronate [periplasm]. D-glucuronat transport via diffusion (extracellular to periplasm), encoded by WP_059031432.1 or WP_083497752.1.
- Glycerol 3-phosphate [extracellular space] <=> Glycerol 3-phosphate [periplasm]. Glycerol-3-phosphate transport via diffusion (extracellular to periplasm), no gene assigned.
- Glycerol [extracellular space] <=> Glycerol [periplasm]. Glycerol transport via diffusion (extracellular to periplasm), encoded by WP_059031432.1 or WP_083497752.1.
- H2O [extracellular space] <=> H2O [periplasm]. H2O transport via diffusion (extracellular to periplasm), encoded by WP_059031432.1 or WP_083497752.1 (can also be spontaneous).
- H2 [extracellular space] <=> H2 [periplasm]. Hydrogen transport via diffusion (extracellular to periplasm), encoded by WP_059031432.1 or WP_083497752.1.
- H+ [extracellular space] <=> H+ [periplasm]. Proton transport via diffusion (extracellular to periplasm), encoded by WP_059031432.1 or WP_083497752.1.
- Hypoxanthine [extracellular space] <=> Hypoxanthine [periplasm]. Hypoxanthine transport via diffusion (extracellular to periplasm), encoded by WP_059031432.1 or WP_083497752.1.
- L-Isoleucine [extracellular space] <=> L-Isoleucine [periplasm]. L-isoleucine transport via diffusion (extracellular to periplasm), encoded by WP_059031432.1 or WP_083497752.1.
- L-Leucine [extracellular space] <=> L-Leucine [periplasm]. L-leucine transport via diffusion (extracellular to periplasm), encoded by WP_059031432.1 or WP_083497752.1.
- L-Lysine [extracellular space] <=> L-Lysine [periplasm]. L-lysine transport via diffusion (extracellular to periplasm), encoded by WP_059031432.1 or WP_083497752.1.
- Methanol [extracellular space] <=> Methanol [periplasm]. Methanol transport via diffusion (extracellular to periplasm), encoded by WP_059031432.1 or WP_083497752.1.
- Magnesium [extracellular space] <=> Magnesium [periplasm]. Magnesium (Mg+2) transport via diffusion (extracellular to periplasm), encoded by WP_059031432.1 or WP_083497752.1.
- Mn2+ [extracellular space] <=> Mn2+ [periplasm]. Manganese (Mn+2) transport via diffusion (extracellular to periplasm), encoded by WP_059031432.1 or WP_083497752.1.
- Sodium [extracellular space] <=> Sodium [periplasm]. Sodium transport via diffusion (extracellular to periplasm), encoded by WP_059031432.1 or WP_083497752.1.
- Ammonium [extracellular space] <=> Ammonium [periplasm]. Ammonia transport via diffusion (extracellular to periplasm), encoded by WP_059031432.1 or WP_083497752.1 (can also be spontaneous).
- Nickel [extracellular space] <=> Nickel [periplasm]. Nickel transport via diffusion (extracellular to periplasm), encoded by WP_059031432.1 or WP_083497752.1.
- Nitrite [extracellular space] <=> Nitrite [periplasm]. Nitrite transport via diffusion (extracellular to periplasm), encoded by WP_059031432.1 or WP_083497752.1.
- Nitrate [extracellular space] <=> Nitrate [periplasm]. Nitrate transport via diffusion (extracellular to periplasm), encoded by WP_059031432.1 or WP_083497752.1.
- Phosphate [extracellular space] <=> Phosphate [periplasm]. Phosphate transport via diffusion (extracellular to periplasm), encoded by WP_059031432.1 or WP_083497752.1.
- Propionate (n-C3:0) [extracellular space] <=> Propionate (n-C3:0) [periplasm]. Propionate transport via diffusion, encoded by WP_059031432.1 or WP_083497752.1.
- Pyruvate [extracellular space] <=> Pyruvate [periplasm]. Pyruvate transport via diffusion (extracellular to periplasm), encoded by WP_059031432.1 or WP_083497752.1.
- Sulfate [extracellular space] <=> Sulfate [periplasm]. Sulfate transport via diffusion (extracellular to periplasm), encoded by WP_059031432.1 or WP_083497752.1.
- Taurine [extracellular space] <=> Taurine [periplasm]. Taurine transport via diffusion (extracellular to periplasm), encoded by WP_059031432.1 or WP_083497752.1.
- L-Valine [extracellular space] <=> L-Valine [periplasm]. L-valine transport via diffusion (extracellular to periplasm), encoded by WP_059031432.1 or WP_083497752.1.
- Zinc [extracellular space] <=> Zinc [periplasm]. Zinc (Zn+2) transport via diffusion (extracellular to periplasm), encoded by WP_059031432.1 or WP_083497752.1.

Genes: WP_059031432.1, WP_083497752.1

Subsystem: Transport, Outer Membrane Porin